L-tryptophan degradation via kynurenine pathway in Paraburkholderia polaris

Class: Amino-acid degradation. Proteins placed by automatic annotation (unreviewed entries).

Sub-pathway: L-kynurenine from L-tryptophan
Step 1 of 2: tryptophan 2,3-dioxygenase (EC 1.13.11.11). Genes: kynA (HHL24_08950, A0A848I6N9)
  L-tryptophan + O2 = N-formyl-L-kynurenine [RHEA:24536]
Step 2 of 2: arylformamidase (EC 3.5.1.9). Genes: kynB (HHL24_08940, A0A848IBY9)
  N-formyl-L-kynurenine + H2O = L-kynurenine + formate + H(+) [RHEA:13009]
